Pentose phosphate pathway - Neopusillimonas aromaticivorans
KEGG pathway narm00030
Organism: Neopusillimonas aromaticivorans (Prokaryotes > Bacteria > Betaproteobacteria > Neopusillimonas)
Projected from a reference pathway through KEGG orthologs, so not all of it need apply to this organism.
Only part of this genome's gene assignments is listed here.
Class: Metabolism > Carbohydrate metabolism

## Reactions
- D-Ribose 5-phosphate + D-Xylulose 5-phosphate <=> Sedoheptulose 7-phosphate + D-Glyceraldehyde 3-phosphate. Sedoheptulose 7-phosphate + D-Glyceraldehyde 3-phosphate <=> D-Ribose 5-phosphate + D-Xylulose 5-phosphate (R01641, EC 2.2.1.1). Catalysed by transketolase: tkt (N7E01_12235).
- D-Erythrose 4-phosphate + D-Xylulose 5-phosphate <=> D-Fructose 6-phosphate + D-Glyceraldehyde 3-phosphate. D-Fructose 6-phosphate + D-Glyceraldehyde 3-phosphate <=> D-Erythrose 4-phosphate + D-Xylulose 5-phosphate (R01067, EC 2.2.1.1). Catalysed by transketolase: tkt.
- D-Fructose 1,6-bisphosphate <=> D-Glyceraldehyde 3-phosphate. D-Fructose 1,6-bisphosphate <=> Glycerone phosphate + D-Glyceraldehyde 3-phosphate (R01068, EC 4.1.2.13). Catalysed by fructose-bisphosphate aldolase, class II: fba (N7E01_12255).
